# Biotin metabolism - Lentilactobacillus parabuchneri
KEGG pathway lpar00780
Organism: Lentilactobacillus parabuchneri (Prokaryotes > Bacteria > Bacilli > Lentilactobacillus)
Projected from a reference pathway through KEGG orthologs, so not all of it need apply to this organism.
Class: Metabolism > Metabolism of cofactors and vitamins

[Pimeloyl-ACP biosynthesis, BioC-BioH pathway, malonyl-ACP => pimeloyl-ACP (module M00572, partly present)]
1. Malonyl-[acyl-carrier protein] => Malonyl-[acp] methyl ester. Reaction R09543. No gene is listed for this step.
2. Malonyl-[acp] methyl ester => 3-Ketoglutaryl-[acp] methyl ester. Malonyl-[acp] methyl ester + Malonyl-[acyl-carrier protein] <=> 3-Ketoglutaryl-[acp] methyl ester + CO2 + Acyl-carrier protein (R10115, EC 2.3.1.179). Catalysed by 3-oxoacyl-[acyl-carrier-protein] synthase II: FAM21731_01764.
3. 3-Ketoglutaryl-[acp] methyl ester => 3-Hydroxyglutaryl-[acp] methyl ester. 3-Ketoglutaryl-[acp] methyl ester + NADPH + H+ <=> 3-Hydroxyglutaryl-[acp] methyl ester + NADP+ (R10116, EC 1.1.1.100). Catalysed by 3-oxoacyl-[acyl-carrier protein] reductase: FAM21731_01763.
4. 3-Hydroxyglutaryl-[acp] methyl ester => Enoylglutaryl-[acp] methyl ester. 3-Hydroxyglutaryl-[acp] methyl ester <=> Enoylglutaryl-[acp] methyl ester + H2O (R10117, EC 4.2.1.59). Catalysed by 3-hydroxyacyl-[acyl-carrier-protein] dehydratase: FAM21731_01758, FAM21731_01766.
5. Enoylglutaryl-[acp] methyl ester => Glutaryl-[acp] methyl ester. Enoylglutaryl-[acp] methyl ester + NADPH + H+ <=> Glutaryl-[acp] methyl ester + NADP+ (R10118, EC 1.3.1.10). Catalysed by enoyl-[acyl-carrier protein] reductase I: FAM21731_01770.
6. Glutaryl-[acp] methyl ester => 3-Ketopimeloyl-[acp] methyl ester. Glutaryl-[acp] methyl ester + Malonyl-[acyl-carrier protein] <=> 3-Ketopimeloyl-[acp] methyl ester + CO2 + Acyl-carrier protein (R10119, EC 2.3.1.179). Catalysed by 3-oxoacyl-[acyl-carrier-protein] synthase II: FAM21731_01764.
7. 3-Ketopimeloyl-[acp] methyl ester => 3-Hydroxypimeloyl-[acp] methyl ester. 3-Ketopimeloyl-[acp] methyl ester + NADPH + H+ <=> 3-Hydroxypimeloyl-[acp] methyl ester + NADP+ (R10120, EC 1.1.1.100). Catalysed by 3-oxoacyl-[acyl-carrier protein] reductase: FAM21731_01763.
8. 3-Hydroxypimeloyl-[acp] methyl ester => Enoylpimeloyl-[acp] methyl ester. 3-Hydroxypimeloyl-[acp] methyl ester <=> Enoylpimeloyl-[acp] methyl ester + H2O (R10121, EC 4.2.1.59). Catalysed by 3-hydroxyacyl-[acyl-carrier-protein] dehydratase: FAM21731_01758, FAM21731_01766.
9. Enoylpimeloyl-[acp] methyl ester => Pimeloyl-[acyl-carrier protein] methyl ester. Enoylpimeloyl-[acp] methyl ester + NADPH + H+ <=> Pimeloyl-[acyl-carrier protein] methyl ester + NADP+ (R10122, EC 1.3.1.10). Catalysed by enoyl-[acyl-carrier protein] reductase I: FAM21731_01770.
10. Pimeloyl-[acyl-carrier protein] methyl ester => Pimeloyl-[acyl-carrier protein]. Reaction R09725. No gene is listed for this step.

[Further reactions]
- Biotin => Biotinyl-5'-AMP. ATP + Biotin <=> Diphosphate + Biotinyl-5'-AMP (R01074, EC 6.3.4.15). Catalysed by BirA family transcriptional regulator, biotin operon repressor / biotin---[acetyl-CoA-carboxylase] ligase: FAM21731_01771.
- Biotinyl-5'-AMP => Holo-[carboxylase]. Biotinyl-5'-AMP + Apo-[carboxylase] <=> AMP + Holo-[carboxylase] (R05145, EC 6.3.4.15). Catalysed by BirA family transcriptional regulator, biotin operon repressor / biotin---[acetyl-CoA-carboxylase] ligase: FAM21731_01771.
